Pathway: Styrene degradation - Paenibacillus kyungheensis
KEGG pathway pka00643
Organism: Paenibacillus kyungheensis (Prokaryotes > Bacteria > Bacilli > Paenibacillus)
Derived from the reference map by orthology, which does not show that the pathway is active here.
Only part of this genome's gene assignments is listed here.
Class: Metabolism > Xenobiotics biodegradation and metabolism

Reactions:
Lactoyl-CoA => (S)-Lactate. Lactoyl-CoA + Acetate <=> (S)-Lactate + Acetyl-CoA (R05508, EC 2.8.3.1). Catalysed by propionate CoA-transferase: PQ456_14825.
Acrylamide => Acrylic acid. Acrylic acid + Ammonia <=> Acrylamide + H2O (R05551, EC 3.5.1.4). Catalysed by amidase: PQ456_02105, PQ456_03250, PQ456_07055.
3-Vinylcatechol => 2-Hydroxy-6-oxoocta-2,4,7-trienoate. 3-Vinylcatechol + Oxygen <=> 2-Hydroxy-6-oxoocta-2,4,7-trienoate (R05404, EC 1.13.11.2). Catalysed by catechol 2,3-dioxygenase: PQ456_10410.
2-Phenylacetamide => Phenylacetic acid. 2-Phenylacetamide + H2O <=> Phenylacetic acid + Ammonia (R02540, EC 3.5.1.4). Catalysed by amidase: PQ456_02105, PQ456_03250, PQ456_07055.
